1,4-dihydroxy-2-naphthoate biosynthesis in Allonocardiopsis opalescens

Class: Quinol/quinone metabolism. Proteins placed by automatic annotation (unreviewed entries).

Sub-pathway: 1,4-dihydroxy-2-naphthoate from chorismate
Step 2 of 7: 2-succinyl-5-enolpyruvyl-6-hydroxy-3-cyclohexene-1-carboxylic-acid synthase (EC 2.2.1.9). Genes: menD (CLV72_104359, A0A2T0Q4V5)
  isochorismate + 2-oxoglutarate + H(+) = 5-enolpyruvoyl-6-hydroxy-2-succinyl-cyclohex-3-ene-1-carboxylate + CO2 [RHEA:25593]
Step 4 of 7: o-succinylbenzoate synthase (EC 4.2.1.113). Genes: menC (CLV72_104358, A0A2T0Q4N4)
  (1R,6R)-6-hydroxy-2-succinyl-cyclohexa-2,4-diene-1-carboxylate = 2-succinylbenzoate + H2O [RHEA:10196]
Step 6 of 7: 1,4-dihydroxy-2-naphthoyl-CoA synthase (EC 4.1.3.36). Genes: menB (CLV72_104357, A0A2T0Q4N5)
  2-succinylbenzoyl-CoA + H(+) = 1,4-dihydroxy-2-naphthoyl-CoA + H2O [RHEA:26562]

Not placed at a step:
Other members. Genes: CLV72_106198 (A0A2T0Q037)
